Exchange and demand reactions in Novosphingobium barchaimii LL02
Subsystem of EMBL GEMs Novosphingobium barchaimii LL02, a genome-scale metabolic model of Novosphingobium barchaimii LL02. It holds 178 reactions.

Boundary reactions, extracellular space, both ways: D-Glucose; H2O; H+; 2-Phosphoglycolate; L-Leucine; 3-Methylbutanoic acid; 3-Oxoadipate; 4-Hydroxybenzoate; Chloride; Dextrin; L-Arabinose; Acetaldehyde; Acetate; Choline; Phosphate; Adenosine; Inosine; Ammonium; Adenine; 2-Oxoglutarate; L-Malate; D-Alanyl-D-alanine; L-Cysteine; D-Alanine; L-Arginine; AMP; D Arabinose; Fe3+; L-Lysine; Ornithine; L-Aspartate; Arsenite; Arsenate; Potassium; L-Proline; Cellobiose; Methanol; R R 2 3 Butanediol; Butanesulfonate; Butyrate (n-C4:0); Benzoate; Calcium; Catechol; Citrate; Magnesium; Mn2+; Co2+; Zinc; Succinate; Formate; Oxalate; CMP; CO2; Cu2+; Cu+; O2; L-Cystathionine; L-Glutamate; Cytidine; Diacetyl; Deoxyadenosine; DAMP; Decanoate (n-C10:0); DCMP; Deoxycytidine; DGMP; Deoxyguanosine; Deoxyribose; DTMP; Deoxyuridine; D-Galacturonate; Ethanesulfonate; Ethanol; H2; Fe2+; Enterochelin; Fe-enterobactin; Formamide; D-Fructose; Fumarate; Sn-Glycero-3-phosphoethanolamine; D-Galactose; Beta D-Galactose; D-Galactonate; D Galactarate; D-Galactarate; Reduced glutathione; D-Gluconate; D-Glucarate; D-Glucuronate; Beta-1,3/1,4-glucan (Barley, n=6, Glc beta1->3,4 Glc); Beta-1,3/1,4-glucan (Barley, n=4, Glc beta1->3,4 Glc); Glycine betaine; (R)-Glycerate; Glycerol; GMP; Guanosine; Guanine; Hydrogen sulfide; 3-hydroxycinnamic acid; Hexanesulfonate; L-Homoserine; 4-Hydroxyphenylacetate; 3-(3-hydroxy-phenyl)propionate; Hypoxanthine; Taurine; Isobutyrate; Isocitrate; Indole 3 acetaldehyde; L-Isoleucine; IMP; Myo-Inositol; Isethionic acid; Alpha L Arabinan; Lactose; L-Lactate; Laminaribiose; Laminarin (n=30 repeat units, beta -1,3 glc); D-Malate; Maltoheptaose; Maltohexaose; Two linked disacharide pentapeptide murein units (uncrosslinked, middle of chain); Two disacharide linked murein units, pentapeptide crosslinked tetrapeptide (A2pm->D-ala) (middle of chain); Three disacharide linked murein units (pentapeptide crosslinked tetrapeptide (A2pm->D-ala) tetrapeptide corsslinked tetrapeptide (A2pm->D-ala)) (middle of chain); Two disacharide linked murein units, tetrapeptide corsslinked tetrapeptide (A2pm->D-ala) (middle of chain); Three disacharide linked murein units (tetrapeptide crosslinked tetrapeptide (A2pm->D-ala) & tetrapeptide corsslinked tetrapeptide (A2pm->D-ala)) (middle of chain); Two linked disacharide pentapeptide and tetrapeptide murein units (uncrosslinked, middle of chain); Two linked disacharide tetrapeptide murein units (uncrosslinked, middle of chain); Two linked disacharide tetrapeptide and tripeptide murein units (uncrosslinked, middle of chain); Two linked disacharide pentapeptide and tripeptide murein units (uncrosslinked, middle of chain); Melibiose; Myo-Inositol hexakisphosphate; Molybdate; Methanesulfonate; NMN; Nitrite; UMP; N Ribosylnicotinamide C11H15N2O5; Nitrate; Nitric oxide; Uridine; Oxaloacetate; Octanoate (n-C8:0); Orotate; Phenylacetic acid; Phthiocerol dimycocerosate A (Mtb); (R)-Pantothenate; Propionate (n-C3:0); L-Prolinylglycine; Putrescine.
Boundary reactions, extracellular space, both ways: Pyruvate; Quinate; Sulfate; L-Valine; Raffinose; Ribitol; Spermidine; Salmochelin-S4; D-Sorbitol; Shikimate; Sulfite; Sulfur; Sucrose; Sulfoacetate; Thymidine; Toluene; Trehalose; Thiosulfate; Vanillin; Vanillate; Xanthine.
Boundary reactions, cytosol, leaves the system: P-Cresol; 4-Hydroxy-benzyl alcohol; 5'-deoxyribose; Bis-molybdopterin guanine dinucleotide; Heme O; Lipoate (protein bound); Siroheme.